# Arachidonic acid metabolism - Aristolochia californica
KEGG pathway acak00590
Organism: Aristolochia californica (Eukaryotes > Plants > other Core angiosperms > Birthwort family)
The steps and any description are KEGG's general ones. This genome's genes are matched to them by orthology.
Only part of this genome's gene assignments is listed here.
Class: Metabolism > Lipid metabolism

Reactions
  Phosphatidylcholine <=> Arachidonate. Phosphatidylcholine + H2O <=> 1-Acyl-sn-glycero-3-phosphocholine + Arachidonate (R01317, EC 3.1.1.4). Catalysed by secretory phospholipase A2: 137956325.
  Prostaglandin H2 <=> Prostaglandin E2 (R02265, EC 5.3.99.3). Catalysed by microsomal prostaglandin-E synthase 2: 137939172.
  Leukotriene A4 => Leukotriene B4. Leukotriene A4 + H2O <=> Leukotriene B4 (R03057, EC 3.3.2.6). Catalysed by leukotriene-A4 hydrolase: 137965696.
